A KEGG organism pathway
Organism: Oryza glaberrima (African rice) (Eukaryotes > Plants > Monocots > Grass family)
Projected from a reference pathway through KEGG orthologs, so not all of it need apply to this organism.

Reaction sequence 1:
(1) D-Glucose 1-phosphate => UDP-glucose. UTP + D-Glucose 1-phosphate <=> Diphosphate + UDP-glucose (R00289, EC 2.7.7.9). Catalysed by UTP--glucose-1-phosphate uridylyltransferase: 127758561, 127761507, 127784483.
(2) UDP-glucose => Amylose. UDP-glucose + Amylose <=> UDP + Amylose (R00292, EC 2.4.1.242). Catalysed by granule-bound starch synthase: 127775665, 127779190.
(3) From the substrate of step 1: D-Glucose 1-phosphate => ADP-glucose. ATP + D-Glucose 1-phosphate <=> Diphosphate + ADP-glucose (R00948, EC 2.7.7.27). Catalysed by glucose-1-phosphate adenylyltransferase: 127767087, 127773910, 127779835, 127780467, 127782456, 127785222.
(4) ADP-glucose => Amylose. ADP-glucose + Amylose <=> ADP + Amylose (R02421, EC 2.4.1.21, 2.4.1.242). Catalysed by starch synthase: 127762969, 127764526, 127770241, 127773300, 127776216, 127776826, 127781782, 127786343; granule-bound starch synthase: 127775665, 127779190.
(5) Amylose <=> Starch (R02110, EC 2.4.1.18). Catalysed by 1,4-alpha-glucan branching enzyme: 127763945, 127770397, 127776509, 127777687.

Reaction sequence 2:
(1) Starch => D-Glucose 1-phosphate. Starch + Orthophosphate <=> Amylose + D-Glucose 1-phosphate (R02111, EC 2.4.1.1). Catalysed by glycogen phosphorylase: 127766911, 127780861; 4-alpha-glucanotransferase: 127779436, 127780598.
(2) D-Glucose 1-phosphate <=> D-Glucose 6-phosphate (R08639, EC 5.4.2.2). Catalysed by phosphoglucomutase: 127752818, 127766958.

Further reactions:
  Starch => Maltodextrin. Starch + n H2O <=> (n+1) Maltodextrin (R11261, EC 3.2.1.68). Catalysed by isoamylase: 127774836, 127781944, 127784845.
  D-Glucose => D-Glucose 6-phosphate. ATP + D-Glucose <=> ADP + D-Glucose 6-phosphate (R00299, EC 2.7.1.1). Catalysed by hexokinase: 127755033, 127760841, 127772487, 127773288, 127773788, 127774883, 127775561, 127775599, 127778474, 127780602.
  alpha,alpha-Trehalose => D-Glucose. alpha,alpha-Trehalose + H2O <=> 2 D-Glucose (R00010, EC 3.2.1.28). Catalysed by alpha,alpha-trehalase: 127785682.
  D-Glucose 6-phosphate <=> D-Fructose 6-phosphate (R00771, EC 5.3.1.9). Catalysed by glucose-6-phosphate isomerase: 127766147, 127777120, 127782914, 127784742.
  UDP-glucose + D-Glucose 6-phosphate => alpha,alpha'-Trehalose 6-phosphate. UDP-glucose + alpha-D-Glucose 6-phosphate <=> UDP + alpha,alpha'-Trehalose 6-phosphate (R02737, EC 2.4.1.15). Catalysed by trehalose 6-phosphate synthase/phosphatase: 127762383, 127767911, 127770956, 127773590, 127773701, 127781082, 127781754, 127782843, 127784268, 127785261, 127785324.
  alpha,alpha'-Trehalose 6-phosphate => alpha,alpha-Trehalose. alpha,alpha'-Trehalose 6-phosphate + H2O <=> alpha,alpha-Trehalose + Orthophosphate (R02778, EC 3.1.3.12). Catalysed by trehalose 6-phosphate phosphatase: 127753524, 127761087, 127764798, 127765225, 127769543, 127777116, 127778595, 127780357, 127782737, 127783540; trehalose 6-phosphate synthase/phosphatase: 127762383, 127767911, 127770956, 127773590, 127773701, 127781082, 127781754, 127782843, 127784268, 127785261, 127785324.
  Cellobiose => D-Glucose. Cellobiose + H2O <=> 2 D-Glucose (R00306, EC 3.2.1.21). Catalysed by beta-glucosidase: 127752470, 127755138, 127760569, 127767934, 127771197, 127771198, 127771199, 127771200, 127771201, 127773811, 127774739, 127774740, 127774741, 127776809, 127776839, 127781105, 127782940, 127784213, 127784347, 127785195, 127785426, 127785694; beta-glucosidase: 127757750, 127761868, 127766526, 127766586, 127767208, 127773821; beta-glucosidase: 127756831, 127765552, 127766159, 127769952, 127770460, 127770670, 127770671, 127771927, 127778735.
  Cellulose => Cellodextrin. Cellulose + H2O <=> Cellulose + Cellodextrin (R11307, EC 3.2.1.4). Catalysed by endoglucanase: 127762866, 127763768, 127766631, 127767393, 127769284, 127771379, 127771567, 127772798, 127772877, 127773778, 127776681, 127776731, 127776741, 127785440.
  Cellodextrin => Cellobiose + D-Glucose. Cellodextrin + (n-2) H2O <=> (n-2) D-Glucose + Cellobiose (R02887, EC 3.2.1.21). Catalysed by beta-glucosidase: 127752470, 127755138, 127760569, 127767934, 127771197, 127771198, 127771199, 127771200, 127771201, 127773811, 127774739, 127774740, 127774741, 127776809, 127776839, 127781105, 127782940, 127784213, 127784347, 127785195, 127785426, 127785694; beta-glucosidase: 127757750, 127761868, 127766526, 127766586, 127767208, 127773821; beta-glucosidase: 127756831, 127765552, 127766159, 127769952, 127770460, 127770670, 127770671, 127771927, 127778735.
  Cellodextrin <=> Cellobiose (R11308, EC 3.2.1.4). Catalysed by endoglucanase: 127762866, 127763768, 127766631, 127767393, 127769284, 127771379, 127771567, 127772798, 127772877, 127773778, 127776681, 127776731, 127776741, 127785440.
  ADP-glucose => D-Glucose 1-phosphate. ADP-glucose + H2O <=> AMP + D-Glucose 1-phosphate (R00951, EC 3.6.1.21). Catalysed by ADP-sugar diphosphatase: 127775455.
  Starch <=> Dextrin + Maltose (R02112, EC 3.2.1.1, 3.2.1.2). Catalysed by alpha-amylase: 127760605, 127764716, 127764717, 127776870, 127782515, 127782967, 127784617, 127785138, 127785192; beta-amylase: 127752893, 127764004, 127767939, 127769323, 127778342, 127778607, 127784670, 127785913.
  Maltose => D-Glucose. Maltose + H2O <=> 2 D-Glucose (R00028, EC 3.2.1.20). Catalysed by alpha-glucosidase: 127775627, 127776482.
  Maltose => D-Glucose + Amylose. Amylose + n D-Glucose <=> n Maltose (R05196, EC 2.4.1.25). Catalysed by 4-alpha-glucanotransferase: 127779436, 127780598.
  Maltodextrin => Maltose. Maltodextrin + H2O <=> Maltose (R11262, EC 3.2.1.1, 3.2.1.2). Catalysed by alpha-amylase: 127760605, 127764716, 127764717, 127776870, 127782515, 127782967, 127784617, 127785138, 127785192; beta-amylase: 127752893, 127764004, 127767939, 127769323, 127778342, 127778607, 127784670, 127785913.
  UDP-glucose => D-Glucose 1-phosphate. UDP-glucose + H2O <=> UMP + D-Glucose 1-phosphate (R00287, EC 3.6.1.9). Catalysed by ectonucleotide pyrophosphatase/phosphodiesterase family member 1/3: 127785231.
  UDP-glucose => Sucrose 6'-phosphate. UDP-glucose + D-Fructose 6-phosphate <=> UDP + Sucrose 6'-phosphate (R00766, EC 2.4.1.14). Catalysed by sucrose-phosphate synthase: 127754972, 127762313, 127776284, 127782356, 127784772.
  Sucrose 6'-phosphate => Sucrose. Sucrose 6'-phosphate + H2O <=> Sucrose + Orthophosphate (R00805, EC 3.1.3.24). Catalysed by sucrose-6-phosphatase: 127763520, 127773642, 127780661.
  Sucrose => D-Glucose + D-Fructose. Sucrose + H2O <=> D-Fructose + D-Glucose (R00801, EC 3.2.1.20, 3.2.1.26). Catalysed by alpha-glucosidase: 127775627, 127776482; beta-fructofuranosidase: 127762936, 127766632, 127770711, 127770712, 127771556, 127771651, 127785361.
  D-Fructose => D-Fructose 6-phosphate. ATP + D-Fructose <=> ADP + D-Fructose 6-phosphate (R00760, EC 2.7.1.1, 2.7.1.4). Catalysed by hexokinase: 127755033, 127760841, 127772487, 127773288, 127773788, 127774883, 127775561, 127775599, 127778474, 127780602; fructokinase: 127756350, 127776010, 127782287.
  D-Fructose + UDP-glucose => Sucrose. UDP-glucose + D-Fructose <=> UDP + Sucrose (R00806, EC 2.4.1.13). Catalysed by sucrose synthase: 127763134, 127765692, 127767368, 127771776, 127775904, 127778463.
  Sucrose 6-phosphate => D-Fructose + D-Glucose 6-phosphate. Sucrose 6-phosphate + H2O <=> D-Fructose + D-Glucose 6-phosphate (R03921, EC 3.2.1.26). Catalysed by beta-fructofuranosidase: 127762936, 127766632, 127770711, 127770712, 127771556, 127771651, 127785361.
  1,3-beta-D-Glucan => D-Glucose. 1,3-beta-D-Glucan + H2O <=> D-Glucose + 1,3-beta-D-Glucan (R00308, EC 3.2.1.39). Catalysed by glucan endo-1,3-beta-glucosidase 1/2/3: 127767844, 127779598; glucan endo-1,3-beta-glucosidase 4: 127768685, 127780298; glucan endo-1,3-beta-glucosidase 5/6: 127763263, 127781214.
  beta-D-Glucoside => D-Glucose. beta-D-Glucoside + H2O <=> D-Glucose + ROH (R03527, EC 3.2.1.21). Catalysed by beta-glucosidase: 127752470, 127755138, 127760569, 127767934, 127771197, 127771198, 127771199, 127771200, 127771201, 127773811, 127774739, 127774740, 127774741, 127776809, 127776839, 127781105, 127782940, 127784213, 127784347, 127785195, 127785426, 127785694; beta-glucosidase: 127757750, 127761868, 127766526, 127766586, 127767208, 127773821; beta-glucosidase: 127756831, 127765552, 127766159, 127769952, 127770460, 127770670, 127770671, 127771927, 127778735.

The pathway described above: Starch and sucrose metabolism - Oryza glaberrima (African rice)
KEGG pathway ogl00500
Class: Metabolism > Carbohydrate metabolism

Modules complete in this genome:
  Glycogen biosynthesis, glucose-1P => glycogen/starch (M00854)
